Valine, leucine and isoleucine degradation - Aequorivita ciconiae
KEGG pathway aev00280
Organism: Aequorivita ciconiae (Prokaryotes > Bacteria > Bacteroidota > Aequorivita)
The steps and any description are KEGG's general ones. This genome's genes are matched to them by orthology.
Class: Metabolism > Amino acid metabolism

[Propanoyl-CoA metabolism, propanoyl-CoA => succinyl-CoA (module M00741, complete in this genome)]
(1) Propanoyl-CoA => (S)-Methylmalonyl-CoA. ATP + Propanoyl-CoA + HCO3- <=> ADP + Orthophosphate + (S)-Methylmalonyl-CoA (R01859, EC 6.4.1.3). Catalysed by propionyl-CoA carboxylase alpha subunit: accC (EI546_06120); propionyl-CoA carboxylase beta subunit: EI546_06125.
(2) (S)-Methylmalonyl-CoA <=> (R)-Methylmalonyl-CoA. (R)-Methylmalonyl-CoA <=> (S)-Methylmalonyl-CoA (R02765, EC 5.1.99.1). Catalysed by methylmalonyl-CoA/ethylmalonyl-CoA epimerase: mce (EI546_11305).
(3) (R)-Methylmalonyl-CoA <=> Succinyl-CoA (R00833, EC 5.4.99.2). Catalysed by methylmalonyl-CoA mutase: EI546_15965, EI546_15975.

[Leucine degradation, leucine => acetoacetate + acetyl-CoA (module M00036, partly present)]
(1) L-Leucine <=> 4-Methyl-2-oxopentanoate. L-Leucine + 2-Oxoglutarate <=> 4-Methyl-2-oxopentanoate + L-Glutamate (R01090, EC 2.6.1.42). Catalysed by branched-chain amino acid aminotransferase: EI546_04180, EI546_09180.
(2) 4-Methyl-2-oxopentanoate + Enzyme N6-(lipoyl)lysine => [Dihydrolipoyllysine-residue (2-methylpropanoyl)transferase] S-(3-methylbutanoyl)dihydrolipoyllysine. 4-Methyl-2-oxopentanoate + Thiamin diphosphate <=> 3-Methyl-1-hydroxybutyl-ThPP + CO2 (R07601, EC 1.2.4.4). Catalysed by 2-oxoisovalerate dehydrogenase E1 component: EI546_04010, EI546_14230. Then: 3-Methyl-1-hydroxybutyl-ThPP + Enzyme N6-(lipoyl)lysine <=> [Dihydrolipoyllysine-residue (2-methylpropanoyl)transferase] S-(3-methylbutanoyl)dihydrolipoyllysine + Thiamin diphosphate (R07602, EC 1.2.4.4). Catalysed by 2-oxoisovalerate dehydrogenase E1 component: EI546_04010, EI546_14230.
(3) [Dihydrolipoyllysine-residue (2-methylpropanoyl)transferase] S-(3-methylbutanoyl)dihydrolipoyllysine => 3-Methylbutanoyl-CoA + Enzyme N6-(dihydrolipoyl)lysine. Reaction R04097. No gene is listed for this step.
(4) Enzyme N6-(dihydrolipoyl)lysine => Enzyme N6-(lipoyl)lysine. Enzyme N6-(dihydrolipoyl)lysine + NAD+ <=> Enzyme N6-(lipoyl)lysine + NADH + H+ (R07618, EC 1.8.1.4). Catalysed by dihydrolipoyl dehydrogenase: lpdA (EI546_01460), lpdA (EI546_02080).
(5) From the product of step 3: 3-Methylbutanoyl-CoA => 3-Methylcrotonyl-CoA. 3-Methylbutanoyl-CoA + FAD <=> 3-Methylcrotonyl-CoA + FADH2 (R04095, EC 1.3.8.7). Catalysed by acyl-CoA dehydrogenase: EI546_01920.
(6) 3-Methylcrotonyl-CoA => 3-Methylglutaconyl-CoA. ATP + 3-Methylcrotonyl-CoA + HCO3- <=> ADP + Orthophosphate + 3-Methylglutaconyl-CoA (R04138, EC 6.4.1.4). Catalysed by 3-methylcrotonyl-CoA carboxylase beta subunit: EI546_02400.
(7) 3-Methylglutaconyl-CoA <=> (S)-3-Hydroxy-3-methylglutaryl-CoA. Reaction R02085. No gene is listed for this step.
(8) (S)-3-Hydroxy-3-methylglutaryl-CoA => Acetoacetate. (S)-3-Hydroxy-3-methylglutaryl-CoA <=> Acetyl-CoA + Acetoacetate (R01360, EC 4.1.3.4). Catalysed by hydroxymethylglutaryl-CoA lyase: EI546_05105.

[Further reactions]
* L-Leucine <=> 4-Methyl-2-oxopentanoate. L-Leucine + H2O + NAD+ <=> 4-Methyl-2-oxopentanoate + Ammonia + NADH + H+ (R01088, EC 1.4.1.9). Catalysed by leucine dehydrogenase: EI546_00310.
* 3-Methyl-2-oxobutanoic acid + Thiamin diphosphate => 2-Methyl-1-hydroxypropyl-ThPP. 3-Methyl-2-oxobutanoic acid + Thiamin diphosphate <=> 2-Methyl-1-hydroxypropyl-ThPP + CO2 (R07599, EC 1.2.4.4). Catalysed by 2-oxoisovalerate dehydrogenase E1 component: EI546_04010, EI546_14230.
* 2-Methyl-1-hydroxypropyl-ThPP + Enzyme N6-(lipoyl)lysine <=> [Dihydrolipoyllysine-residue (2-methylpropanoyl)transferase] S-(2-methylpropanoyl)dihydrolipoyllysine + Thiamin diphosphate (R07600, EC 1.2.4.4). Catalysed by 2-oxoisovalerate dehydrogenase E1 component: EI546_04010, EI546_14230.
* (S)-3-Methyl-2-oxopentanoic acid + Thiamin diphosphate => 2-Methyl-1-hydroxybutyl-ThPP. (S)-3-Methyl-2-oxopentanoic acid + Thiamin diphosphate <=> 2-Methyl-1-hydroxybutyl-ThPP + CO2 (R07603, EC 1.2.4.4). Catalysed by 2-oxoisovalerate dehydrogenase E1 component: EI546_04010, EI546_14230.
* Enzyme N6-(lipoyl)lysine + 2-Methyl-1-hydroxybutyl-ThPP => [Dihydrolipoyllysine-residue (2-methylpropanoyl)transferase] S-(2-methylbutanoyl)dihydrolipoyllysine + Thiamin diphosphate. 2-Methyl-1-hydroxybutyl-ThPP + Enzyme N6-(lipoyl)lysine <=> [Dihydrolipoyllysine-residue (2-methylpropanoyl)transferase] S-(2-methylbutanoyl)dihydrolipoyllysine + Thiamin diphosphate (R07604, EC 1.2.4.4). Catalysed by 2-oxoisovalerate dehydrogenase E1 component: EI546_04010, EI546_14230.
* (S)-2-Methylbutanoyl-CoA => 2-Methylbut-2-enoyl-CoA. (S)-2-Methylbutanoyl-CoA + Acceptor <=> 2-Methylbut-2-enoyl-CoA + Reduced acceptor (R03172, EC 1.3.8.7). Catalysed by acyl-CoA dehydrogenase: EI546_01920.
* 2-Methylacetoacetyl-CoA => Propanoyl-CoA + Acetyl-CoA. Propanoyl-CoA + Acetyl-CoA <=> CoA + 2-Methylacetoacetyl-CoA (R00927, EC 2.3.1.16). Catalysed by acetyl-CoA acyltransferase: EI546_07235.
* Acetyl-CoA <=> Acetoacetyl-CoA. 2 Acetyl-CoA <=> CoA + Acetoacetyl-CoA (R00238, EC 2.3.1.16, 2.3.1.9). Catalysed by acetyl-CoA C-acetyltransferase: EI546_07095; acetyl-CoA acyltransferase: EI546_07235.
* 2-Methylpropanoyl-CoA => 2-Methylprop-2-enoyl-CoA. 2-Methylpropanoyl-CoA + Acceptor <=> 2-Methylprop-2-enoyl-CoA + Reduced acceptor (R02661, EC 1.3.8.7). Catalysed by acyl-CoA dehydrogenase: EI546_01920.
* (S)-Methylmalonate semialdehyde => Methylmalonate. (S)-Methylmalonate semialdehyde + NAD+ + H2O <=> Methylmalonate + NADH + H+ (R03869, EC 1.2.1.3). Catalysed by aldehyde dehydrogenase (NAD+): EI546_13930.
* Acetoacetate <=> Acetoacetyl-CoA. Succinyl-CoA + Acetoacetate <=> Succinate + Acetoacetyl-CoA (R00410, EC 2.8.3.5). Catalysed by 3-oxoacid CoA-transferase subunit A: EI546_10700; 3-oxoacid CoA-transferase subunit B: EI546_10705.
* L-Valine <=> 3-Methyl-2-oxobutanoic acid. L-Valine + 2-Oxoglutarate <=> 3-Methyl-2-oxobutanoic acid + L-Glutamate (R01214, EC 2.6.1.42). Catalysed by branched-chain amino acid aminotransferase: EI546_04180, EI546_09180.
* L-Valine <=> 3-Methyl-2-oxobutanoic acid. L-Valine + H2O + NAD+ <=> 3-Methyl-2-oxobutanoic acid + Ammonia + NADH + H+ (R01434, EC 1.4.1.9). Catalysed by leucine dehydrogenase: EI546_00310.
* L-Isoleucine <=> (S)-3-Methyl-2-oxopentanoic acid. L-Isoleucine + 2-Oxoglutarate <=> (S)-3-Methyl-2-oxopentanoic acid + L-Glutamate (R02199, EC 2.6.1.42). Catalysed by branched-chain amino acid aminotransferase: EI546_04180, EI546_09180.

[Modules complete in this genome]
* Propanoyl-CoA metabolism, propanoyl-CoA => succinyl-CoA (M00741)
